KBase model GCF_000186365.1: Nicotinate and nicotinamide metabolism
Organism: Desulfurococcus mucosus DSM 2162
11 reactions and 7 genes.
The model file names no subsystems; reactions are grouped by the subsystem or pathway that their identifiers have in BiGG, VMH, KEGG or MetaCyc, so a group may be only a fragment of its pathway.

reaction | equation | compartment | EC | gene rule | PMID
Nicotinamide ribonucleotide phosphohydrolase | H2O + Nicotinamide ribonucleotide -> Phosphate + N-Ribosylnicotinamide | cytosol | 3.1.3.5 | DESMU_RS01545 | -
N-Ribosylnicotinamide:orthophosphate ribosyltransferase | Phosphate + N-Ribosylnicotinamide <-> H+ + Nicotinamide + Ribose 1-phosphate | cytosol | 2.4.2.1 | DESMU_RS04325 | -
Nicotinate D-ribonucleoside:orthophosphate ribosyltransferase | Phosphate + Nicotinate D-ribonucleoside <-> H+ + Niacin + Ribose 1-phosphate | cytosol | 2.4.2.1 | DESMU_RS04325 | -
Nicotinate D-ribonucleotide:diphosphate phosphoribosyltransferase | PPi + Nicotinate ribonucleotide <-> PRPP + Niacin | cytosol | 2.4.2.11 | DESMU_RS04510 | -
Nicotinate-nucleotide:pyrophosphate phosphoribosyltransferase (carboxylating) | H+ + PRPP + Quinolinate -> CO2 + PPi + Nicotinate ribonucleotide | cytosol | 2.4.2.19 | - | -
Nicotinate D-ribonucleotide phosphohydrolase | H2O + Nicotinate ribonucleotide -> Phosphate + Nicotinate D-ribonucleoside | cytosol | 3.1.3.5 | DESMU_RS01545 | -
Deamino-NAD+ nucleotidohydrolase | AMP + 2 H+ + Nicotinate ribonucleotide -> H2O + Deamido-NAD | cytosol | 3.6.1.22, 3.6.1.9 | - | -
deamido-NAD+:ammonia ligase (AMP-forming) | ATP + NH3 + Deamido-NAD -> NAD + PPi + AMP + 2 H+ | cytosol | 6.3.1.5, 6.3.5.1 | DESMU_RS00915 | -
ATP:nicotinamide-nucleotide adenylyltransferase | ATP + Nicotinamide ribonucleotide <-> NAD + PPi | cytosol | 2.7.7.1, 2.7.7.18 | DESMU_RS06480 and DESMU_RS01425 | -
ATP:NAD+ 2'-phosphotransferase | ATP + NAD <-> NADP + ADP + H+ | cytosol | 2.7.1.23 | DESMU_RS05485 | -
glycerone phosphate:iminosuccinate alkyltransferase (cyclizing) | Glycerone-phosphate + Iminoaspartate -> 2 H2O + Phosphate + Quinolinate | cytosol | 2.5.1.72 | - | -